L-lysine biosynthesis via AAA pathway in Herpetosiphon geysericola

Class: Amino-acid biosynthesis. Proteins placed by automatic annotation (unreviewed entries).

Sub-pathway: L-lysine from L-alpha-aminoadipate (Thermus route)
Step 2 of 5: [amino-group carrier protein]-L-2-aminoadipate 6-kinase (EC 2.7.2.17). Genes: lysZ (SE18_23475, A0A0N8GPQ7)
  [amino-group carrier protein]-C-terminal-N-(1,4-dicarboxybutan-1-yl)-L-glutamine + ATP = [amino-group carrier protein]-C-terminal-N-(1-carboxy-5-phosphooxy-5-oxopentan-1-yl)-L-glutamine + ADP [RHEA:41944]
Step 3 of 5: [amino-group carrier protein]-6-phospho-L-2-aminoadipate reductase (EC 1.2.1.103). Genes: lysY (SE18_23480, A0A0P6XMJ8)
  [amino-group carrier protein]-C-terminal-N-(1-carboxy-5-oxopentan-1-yl)-L-glutamine + phosphate + NADP(+) = [amino-group carrier protein]-C-terminal-N-(1-carboxy-5-phosphooxy-5-oxopentan-1-yl)-L-glutamine + NADPH + H(+) [RHEA:41948]
Step 4 of 5: [amino group carrier protein]-gamma-(L-lysyl)-L-glutamate aminotransferase (EC 2.6.1.118). Genes: lysJ (SE18_23470, A0A0P6XYU2)
  [amino-group carrier protein]-C-terminal-gamma-(L-lysyl)-L-glutamate + 2-oxoglutarate = [amino-group carrier protein]-C-terminal-N-(1-carboxy-5-oxopentan-1-yl)-L-glutamine + L-glutamate [RHEA:41952]
